Polypeptide chain elongation in Gillisella terrae

Class: Protein biosynthesis. Proteins placed by automatic annotation (unreviewed entries).

Other members. Genes: efp (E6C51_19545, A0A4S3ZNJ9)
